A KEGG organism pathway
Organism: Pedobacter sp. KBS0701 (Prokaryotes > Bacteria > Bacteroidota > Pedobacter)
Genes are placed on KEGG's reference pathway by orthology. The organism may not use every step.

## Reaction sequence 1 (genes listed for only part of it)
1) GTP => Formamidopyrimidine nucleoside triphosphate. GTP + H2O <=> Formamidopyrimidine nucleoside triphosphate (R00428, EC 3.5.4.16). Catalysed by GTP cyclohydrolase IA: folE (FFJ24_022610).
2) Formamidopyrimidine nucleoside triphosphate => 2,5-Diaminopyrimidine nucleoside triphosphate. Formamidopyrimidine nucleoside triphosphate + H2O <=> 2,5-Diaminopyrimidine nucleoside triphosphate + Formate (R05046, EC 3.5.4.16). Catalysed by GTP cyclohydrolase IA: folE.
3) 2,5-Diaminopyrimidine nucleoside triphosphate <=> 2,5-Diamino-6-(5'-triphosphoryl-3',4'-trihydroxy-2'-oxopentyl)-amino-4-oxopyrimidine (R05048, EC 3.5.4.16). Catalysed by GTP cyclohydrolase IA: folE.
4) 2,5-Diamino-6-(5'-triphosphoryl-3',4'-trihydroxy-2'-oxopentyl)-amino-4-oxopyrimidine => 7,8-Dihydroneopterin 3'-triphosphate. 7,8-Dihydroneopterin 3'-triphosphate + H2O <=> 2,5-Diamino-6-(5'-triphosphoryl-3',4'-trihydroxy-2'-oxopentyl)-amino-4-oxopyrimidine (R04639, EC 3.5.4.16). Catalysed by GTP cyclohydrolase IA: folE.
5) 7,8-Dihydroneopterin 3'-triphosphate => Dihydroneopterin phosphate. Reaction R04638. No gene is listed for this step.
6) Dihydroneopterin phosphate => 7,8-Dihydroneopterin. Reaction R04621. No gene is listed for this step.
Alternative to steps 5-6: 7,8-Dihydroneopterin 3'-triphosphate => 7,8-Dihydroneopterin. 7,8-Dihydroneopterin 3'-triphosphate + 3 H2O <=> 7,8-Dihydroneopterin + 3 Orthophosphate (R04620, EC 3.1.3.1). Catalysed by alkaline phosphatase: FFJ24_006365, FFJ24_016390.
7) 7,8-Dihydroneopterin => 6-(Hydroxymethyl)-7,8-dihydropterin. 7,8-Dihydroneopterin <=> Glycolaldehyde + 6-(Hydroxymethyl)-7,8-dihydropterin (R03504, EC 4.1.2.25). Catalysed by 7,8-dihydroneopterin aldolase/epimerase/oxygenase: folB (FFJ24_009095).
8) 6-(Hydroxymethyl)-7,8-dihydropterin => 6-Hydroxymethyl-7,8-dihydropterin diphosphate. ATP + 6-(Hydroxymethyl)-7,8-dihydropterin <=> AMP + 6-Hydroxymethyl-7,8-dihydropterin diphosphate (R03503, EC 2.7.6.3). Catalysed by 2-amino-4-hydroxy-6-hydroxymethyldihydropteridine diphosphokinase: folK (FFJ24_004335).
9) From the product of step 7: 6-(Hydroxymethyl)-7,8-dihydropterin => Dihydropteroate. 6-(Hydroxymethyl)-7,8-dihydropterin + 4-Aminobenzoate <=> Dihydropteroate + H2O (R03066, EC 2.5.1.15). Catalysed by dihydropteroate synthase: folP (FFJ24_025740).
10) From the product of step 8: 6-Hydroxymethyl-7,8-dihydropterin diphosphate => Dihydropteroate. 6-Hydroxymethyl-7,8-dihydropterin diphosphate + 4-Aminobenzoate <=> Diphosphate + Dihydropteroate (R03067, EC 2.5.1.15). Catalysed by dihydropteroate synthase: folP.
11) Dihydropteroate => Dihydrofolate. ATP + Dihydropteroate + L-Glutamate <=> ADP + Orthophosphate + Dihydrofolate (R02237, EC 6.3.2.12, 6.3.2.17). Catalysed by dihydrofolate synthase / folylpolyglutamate synthase: FFJ24_014955.
12) Dihydrofolate <=> Tetrahydrofolate. Tetrahydrofolate + NAD+ <=> Dihydrofolate + NADH + H+ (R00936, EC 1.5.1.3). Catalysed by dihydrofolate reductase: FFJ24_013605. Alternatively: Tetrahydrofolate + NADP+ <=> Dihydrofolate + NADPH + H+ (R00939, EC 1.5.1.3). Catalysed by dihydrofolate reductase: FFJ24_013605.

## Reaction sequence 2 (genes listed for only part of it)
1) GTP => Formamidopyrimidine nucleoside triphosphate. Reaction R00428 (folE), as in step 1 of reaction sequence 1.
2) Formamidopyrimidine nucleoside triphosphate => 2,5-Diaminopyrimidine nucleoside triphosphate. Reaction R05046 (folE), as in step 2 of reaction sequence 1.
3) 2,5-Diaminopyrimidine nucleoside triphosphate => 2,5-Diamino-6-(5'-triphosphoryl-3',4'-trihydroxy-2'-oxopentyl)-amino-4-oxopyrimidine. Reaction R05048 (folE), as in step 3 of reaction sequence 1.
4) 2,5-Diamino-6-(5'-triphosphoryl-3',4'-trihydroxy-2'-oxopentyl)-amino-4-oxopyrimidine => 7,8-Dihydroneopterin 3'-triphosphate. Reaction R04639 (folE), as in step 4 of reaction sequence 1.
5) 7,8-Dihydroneopterin 3'-triphosphate => 6-Carboxy-5,6,7,8-tetrahydropterin. 7,8-Dihydroneopterin 3'-triphosphate + H2O <=> 6-Carboxy-5,6,7,8-tetrahydropterin + Acetaldehyde + Triphosphate (R09959, EC 4.1.2.50). Catalysed by 6-pyruvoyltetrahydropterin/6-carboxytetrahydropterin synthase: FFJ24_022605.
6) 6-Carboxy-5,6,7,8-tetrahydropterin => 7-Carboxy-7-carbaguanine. 6-Carboxy-5,6,7,8-tetrahydropterin <=> 7-Carboxy-7-carbaguanine + Ammonia (R10002, EC 4.3.99.3). Catalysed by 7-carboxy-7-deazaguanine synthase: FFJ24_011455.
7) 7-Carboxy-7-carbaguanine => 7-Cyano-7-carbaguanine. Reaction R09978. No gene is listed for this step.
8) 7-Cyano-7-carbaguanine => 7-Aminomethyl-7-carbaguanine. Reaction R07605. No gene is listed for this step.

## Further reactions
GTP => 2,5-Diamino-6-(5-phospho-D-ribosylamino)pyrimidin-4(3H)-one. GTP + 4 H2O <=> Formate + 2,5-Diamino-6-(5-phospho-D-ribosylamino)pyrimidin-4(3H)-one + 2 Orthophosphate (R00425, EC 3.5.4.25). Catalysed by 3,4-dihydroxy 2-butanone 4-phosphate synthase / GTP cyclohydrolase II: FFJ24_000555.
7,8-Dihydroneopterin 3'-triphosphate => 6-Pyruvoyltetrahydropterin. 7,8-Dihydroneopterin 3'-triphosphate <=> 6-Pyruvoyltetrahydropterin + Triphosphate (R04286, EC 4.2.3.12). Catalysed by 6-pyruvoyltetrahydropterin/6-carboxytetrahydropterin synthase: FFJ24_022605.
GTP => (8S)-3',8-Cyclo-7,8-dihydroguanosine 5'-triphosphate. GTP + S-Adenosyl-L-methionine + Reduced acceptor <=> (8S)-3',8-Cyclo-7,8-dihydroguanosine 5'-triphosphate + 5'-Deoxyadenosine + L-Methionine + Acceptor (R09394, EC 4.1.99.22). Catalysed by GTP 3',8-cyclase: moaA (FFJ24_013090).
Precursor Z => Molybdopterin. Precursor Z + 2 Thiocarboxy-[sulfur-carrier protein] <=> Molybdopterin + 2 Sulfur-carrier protein (R09395, EC 2.8.1.12). Catalysed by molybdopterin synthase catalytic subunit: FFJ24_013120.
Adenylated molybdopterin => Molybdoenzyme molybdenum cofactor. Adenylated molybdopterin + Molybdate <=> Molybdoenzyme molybdenum cofactor + AMP + H2O (R09735, EC 2.10.1.1). Catalysed by molybdopterin molybdotransferase: FFJ24_013095.
7,8-Dihydroneopterin => 7,8-Dihydroxanthopterin. 7,8-Dihydroneopterin + Oxygen <=> 7,8-Dihydroxanthopterin + Formate + Glycolaldehyde (R11037, EC 1.13.11.81). Catalysed by 7,8-dihydroneopterin aldolase/epimerase/oxygenase: folB.
7,8-Dihydroneopterin <=> 7,8-Dihydromonapterin (R11073, EC 5.1.99.8). Catalysed by 7,8-dihydroneopterin aldolase/epimerase/oxygenase: folB.
Dihydrofolate <=> Folate. Dihydrofolate + NAD+ <=> Folate + NADH + H+ (R02235, EC 1.5.1.3). Catalysed by dihydrofolate reductase: FFJ24_013605.
Folate => Tetrahydrofolate. Tetrahydrofolate + 2 NAD+ <=> Folate + 2 NADH + 2 H+ (R00937, EC 1.5.1.3). Catalysed by dihydrofolate reductase: FFJ24_013605.
Tetrahydrofolate <=> THF-L-glutamate. ATP + Tetrahydrofolate + L-Glutamate <=> ADP + Orthophosphate + THF-L-glutamate (R00942, EC 6.3.2.17). Catalysed by dihydrofolate synthase / folylpolyglutamate synthase: FFJ24_014955.
Folate => Tetrahydrofolate. Tetrahydrofolate + 2 NADP+ <=> Folate + 2 NADPH + 2 H+ (R00940, EC 1.5.1.3). Catalysed by dihydrofolate reductase: FFJ24_013605.
Dihydrofolate <=> Folate. Dihydrofolate + NADP+ <=> Folate + NADPH + H+ (R02236, EC 1.5.1.3). Catalysed by dihydrofolate reductase: FFJ24_013605.
Tetrahydrobiopterin => 4a-Hydroxytetrahydrobiopterin. L-Phenylalanine + Tetrahydrobiopterin + Oxygen <=> L-Tyrosine + 4a-Hydroxytetrahydrobiopterin (R07211, EC 1.14.16.1). Catalysed by phenylalanine-4-hydroxylase: FFJ24_002735.
7,8-Dihydrobiopterin => Tetrahydrobiopterin. Tetrahydrobiopterin + NADP+ <=> 7,8-Dihydrobiopterin + NADPH + H+ (R11765, EC 1.5.1.3). Catalysed by dihydrofolate reductase: FFJ24_013605.
Molybdoenzyme molybdenum cofactor => Guanylyl molybdenum cofactor. Molybdoenzyme molybdenum cofactor + GTP <=> Guanylyl molybdenum cofactor + Diphosphate (R11581, EC 2.7.7.77). Catalysed by molybdenum cofactor guanylyltransferase: FFJ24_009395.
Molybdoenzyme molybdenum cofactor => Cytidylyl molybdenum cofactor. Molybdoenzyme molybdenum cofactor + CTP <=> Cytidylyl molybdenum cofactor + Diphosphate (R11582, EC 2.7.7.76). Catalysed by molybdenum cofactor cytidylyltransferase: FFJ24_013085.
Chorismate => 4-Amino-4-deoxychorismate. Chorismate + L-Glutamine <=> 4-Amino-4-deoxychorismate + L-Glutamate (R01716, EC 2.6.1.85). Catalysed by para-aminobenzoate synthetase component I: FFJ24_014760.
4-Amino-4-deoxychorismate => 4-Aminobenzoate. 4-Amino-4-deoxychorismate <=> 4-Aminobenzoate + Pyruvate (R05553, EC 4.1.3.38). Catalysed by 4-amino-4-deoxychorismate lyase: FFJ24_014490.
THF-polyglutamate <=> THF-polyglutamate. ATP + THF-polyglutamate(n) + L-Glutamate <=> ADP + Orthophosphate + THF-polyglutamate(n+1) (R04241, EC 6.3.2.17). Catalysed by dihydrofolate synthase / folylpolyglutamate synthase: FFJ24_014955.

This pathway is Folate biosynthesis - Pedobacter sp. KBS0701.
KEGG pathway pek00790
Class: Metabolism > Metabolism of cofactors and vitamins

## Modules complete in this genome
Tetrahydrofolate biosynthesis, GTP => THF (M00126)
